# Pantothenate and CoA biosynthesis - Yersinia canariae
KEGG pathway yca00770
Organism: Yersinia canariae (Prokaryotes > Bacteria > Enterobacteria > Yersinia)
Projected from a reference pathway through KEGG orthologs, so not all of it need apply to this organism.
Only part of this genome's gene assignments is listed here.
Class: Metabolism > Metabolism of cofactors and vitamins

Coenzyme A biosynthesis, pantothenate => CoA (module M00120, complete in this genome):
1) Pantothenate => D-4'-Phosphopantothenate. ATP + Pantothenate <=> ADP + D-4'-Phosphopantothenate (R03018, EC 2.7.1.33). Catalysed by type I pantothenate kinase: coaA (F0T03_20195).
2) D-4'-Phosphopantothenate => (R)-4'-Phosphopantothenoyl-L-cysteine. CTP + D-4'-Phosphopantothenate + L-Cysteine <=> CMP + Diphosphate + (R)-4'-Phosphopantothenoyl-L-cysteine (R04231, EC 6.3.2.5). Catalysed by phosphopantothenoylcysteine decarboxylase / phosphopantothenate---cysteine ligase: coaBC (F0T03_00315).
3) (R)-4'-Phosphopantothenoyl-L-cysteine => Pantetheine 4'-phosphate. (R)-4'-Phosphopantothenoyl-L-cysteine <=> Pantetheine 4'-phosphate + CO2 (R03269, EC 4.1.1.36). Catalysed by phosphopantothenoylcysteine decarboxylase / phosphopantothenate---cysteine ligase: coaBC.
4) Pantetheine 4'-phosphate <=> Dephospho-CoA. ATP + Pantetheine 4'-phosphate <=> Diphosphate + Dephospho-CoA (R03035, EC 2.7.7.3). Catalysed by pantetheine-phosphate adenylyltransferase: coaD (F0T03_00345).
5) Dephospho-CoA => CoA. ATP + Dephospho-CoA <=> ADP + CoA (R00130, EC 2.7.1.24). Catalysed by dephospho-CoA kinase: coaE (F0T03_04020).

Pantothenate biosynthesis, valine/L-aspartate => pantothenate (module M00119, complete in this genome):
1) L-Valine <=> 3-Methyl-2-oxobutanoic acid. Reaction R01214.
2) 3-Methyl-2-oxobutanoic acid => 2-Dehydropantoate. 5,10-Methylenetetrahydrofolate + 3-Methyl-2-oxobutanoic acid + H2O <=> Tetrahydrofolate + 2-Dehydropantoate (R01226, EC 2.1.2.11). Catalysed by 3-methyl-2-oxobutanoate hydroxymethyltransferase: panB (F0T03_04185).
3) 2-Dehydropantoate <=> (R)-Pantoate. Reaction R02472.
4) New starting compound: L-Aspartate => beta-Alanine. L-Aspartate <=> beta-Alanine + CO2 (R00489, EC 4.1.1.11). Catalysed by aspartate 1-decarboxylase: panD (F0T03_04175).
5) (R)-Pantoate + beta-Alanine => Pantothenate. ATP + (R)-Pantoate + beta-Alanine <=> AMP + Diphosphate + Pantothenate (R02473, EC 6.3.2.1). Catalysed by pantoate--beta-alanine ligase: panC (F0T03_04180).

Further reactions:
  Pantetheine 4'-phosphate <=> Dephospho-CoA. Dephospho-CoA + H2O <=> Pantetheine 4'-phosphate + AMP (R03036, EC 3.6.1.9). Catalysed by nucleoside triphosphate diphosphatase: mazG (F0T03_04305).
  Pyruvate => (S)-2-Acetolactate. (S)-2-Acetolactate + CO2 <=> 2 Pyruvate (R00226, EC 2.2.1.6). Catalysed by acetolactate synthase I/II/III large subunit: F0T03_00770, ilvI (F0T03_03885), ilvB (F0T03_10755), alsS (F0T03_20895); acetolactate synthase I/III small subunit: ilvN (F0T03_03890), ilvN (F0T03_10750); acetolactate synthase II small subunit: ilvM (F0T03_00775).
  (S)-2-Acetolactate => (R)-2,3-Dihydroxy-3-methylbutanoate. (R)-2,3-Dihydroxy-3-methylbutanoate + NADP+ <=> (S)-2-Acetolactate + NADPH + H+ (R04439, EC 1.1.1.86). Catalysed by ketol-acid reductoisomerase: ilvC (F0T03_00800).
  (R)-2,3-Dihydroxy-3-methylbutanoate => 3-Methyl-2-oxobutanoic acid. (R)-2,3-Dihydroxy-3-methylbutanoate <=> 3-Methyl-2-oxobutanoic acid + H2O (R04441, EC 4.2.1.9). Catalysed by dihydroxy-acid dehydratase: ilvD (F0T03_00785).
  Pantetheine => Pantetheine 4'-phosphate. ATP + Pantetheine <=> ADP + Pantetheine 4'-phosphate (R02971, EC 2.7.1.33). Catalysed by type I pantothenate kinase: coaA.
  N-((R)-Pantothenoyl)-L-cysteine => (R)-4'-Phosphopantothenoyl-L-cysteine. ATP + N-((R)-Pantothenoyl)-L-cysteine <=> ADP + (R)-4'-Phosphopantothenoyl-L-cysteine (R04391, EC 2.7.1.33). Catalysed by type I pantothenate kinase: coaA.

Modules complete in this genome:
  Valine/isoleucine biosynthesis, pyruvate => valine / 2-oxobutanoate => isoleucine (M00019)
  Pantothenate biosynthesis, valine/L-aspartate => pantothenate (M00119)
  Coenzyme A biosynthesis, pantothenate => CoA (M00120)
